XMP biosynthesis via de novo pathway in Pseudonocardia kunmingensis

Class: Purine metabolism. Proteins placed by automatic annotation (unreviewed entries).

Sub-pathway: XMP from IMP
Step 1 of 1: IMP dehydrogenase (EC 1.1.1.205). Genes: guaB (FB558_2137, A0A543E187)
  IMP + NAD(+) + H2O = XMP + NADH + H(+) [RHEA:11708]
